TCA / organic transformation > other organic acid transformations > cyt MDH;TCA / organic transformation > TCA > malate DH;gluconeogenesis / glyoxylate cycle
Chlamydomonas reinhardtii, MapMan bin assignment (MapMan 3, JGI v5.5)

Parent bin: TCA / organic transformation > other organic acid transformations > cyt MDH;TCA / organic transformation > TCA
Child terms with annotated genes: TCA / organic transformation > other organic acid transformations > cyt MDH;TCA / organic transformation > TCA > malate DH;gluconeogenesis / glyoxylate cycle > malate dehydrogenase (2)

TCA / organic transformation > other organic acid transformations > cyt MDH;TCA / organic transformation > TCA > malate DH;gluconeogenesis / glyoxylate cycle > malate dehydrogenase (2):
- CHLRE_03g194850v5 (uncharacterized protein)
- CHLRE_10g423250v5 (uncharacterized protein)
